External stimuli response > pathogen > effector-triggered immunity (ETI) network > TNL-mediated effector-triggered immunity > regulatory protein (ADR)
Hordeum vulgare, MapMan bin assignment (PLAZA 5.0)

Identifier: 26.9.2.1.2
Parent bin: External stimuli response > pathogen > effector-triggered immunity (ETI) network > TNL-mediated effector-triggered immunity

Genes assigned to this bin (1):
- Horvu_MOREX_5H01G113200
